One subsystem of Path2Models BMID000000141289, a genome-scale metabolic model of Alteromonas macleodii (strain DSM 17117 / Deep ecotype): 10 reactions and 15 genes.
The model assigns no subsystems; reactions are grouped by the KEGG pathway of their KEGG reaction, so a group may be only a fragment of its pathway. Arrows are two-way because the pipeline did not curate directions.

1. (S)-3-Hydroxybutanoyl-CoA hydro-lyase, EC 4.2.1.-, 4.2.1.116, 4.2.1.17, 4.2.1.55
   H2O + crotonoyl-CoA(4-) <=> (S)-3-hydroxybutanoyl-CoA(4-)  (intracellular)
   Genes: MADE_1003310 or MADE_1006805 or MADE_1012105 or MADE_1018740

2. (S)-3-Hydroxybutanoyl-CoA:NAD+ oxidoreductase, EC 1.1.1.157, 1.1.1.211, 1.1.1.35
   H(+) + NADH(2-) + acetoacetyl-CoA(4-) <=> (S)-3-hydroxybutanoyl-CoA(4-) + NAD(+)  (intracellular)
   Genes: MADE_1003310 or MADE_1006805 or MADE_1008780 or MADE_1018740

3. N6-(L-1,3-Dicarboxypropyl)-L-lysine:NAD+ oxidoreductase (L-lysine-forming), EC 1.5.1.7
   H2O + L-saccharopine + NAD(+) <=> H(+) + NADH(2-) + 2-oxoglutarate + L-lysinium(1+)  (intracellular)
   Genes: MADE_1015600

4. N6-(L-1,3-Dicarboxypropyl)-L-lysine:NADP+ oxidoreductase (L-lysine-forming), EC 1.5.1.7, 1.5.1.8
   H2O + L-saccharopine + NADP(+) <=> H(+) + 2-oxoglutarate + NADPH + L-lysinium(1+)  (intracellular)
   Genes: MADE_1015600

5. 4-Trimethylammoniobutanal:NAD+ 1-oxidoreductase, EC 1.2.1.3, 1.2.1.47
   H2O + NAD(+) + 4-trimethylammoniobutanal <=> 2 H(+) + NADH(2-) + 4-(trimethylammonio)butanoate  (intracellular)
   Genes: MADE_1002940

6. Butanoyl-CoA:(acceptor) 2,3-oxidoreductase, EC 1.3.1.44, 1.3.8.1, 1.3.99.2
   H(+) + NADH(2-) + crotonoyl-CoA(4-) <=> butanoyl-CoA + NAD(+)  (intracellular)
   Genes: MADE_1013730 or MADE_1010895 or MADE_1013470

7. Acetyl-CoA:acetyl-CoA C-acetyltransferase, EC 2.3.1.16, 2.3.1.9
   CoA + acetoacetyl-CoA(4-) <=> 2 acetyl-CoA(4-)  (intracellular)
   Genes: MADE_1008455 or MADE_1008785

8. D-Lysine:2-oxocarboxylate aminotransferase, EC 2.6.1.21
   a 2-oxocarboxylate + D-lysinium(1+) <=> a D-amino acid + 6-amino-2-oxohexanoic acid zwitterion  (intracellular)
   Genes: MADE_1013355

9. 2-Oxoadipate:lipoamde 2-oxidoreductase(decarboxylating and acceptor-succinylating), EC 1.2.4.2
   2 H(+) + 2-oxoadipate(2-) + Enzyme N6-(lipoyl)lysine <=> CO(2) + [Dihydrolipoyllysine-residue succinyltransferase] S-glutaryldihydrolipoyllysine  (intracellular)
   Genes: MADE_1009495

10. Glutaryl-CoA:dihydrolipoamide S-succinyltransferase, EC 2.3.1.61
   dihydrolipoylprotein + glutaryl-CoA(5-) <=> CoA + [Dihydrolipoyllysine-residue succinyltransferase] S-glutaryldihydrolipoyllysine  (intracellular)
   Genes: MADE_1009500

Subsystem: Lysine degradation